RNA processing > pre-mRNA splicing > U2-type-intron-specific major spliceosome > U2 small nuclear ribonucleoprotein particle (snRNP) > pre-mRNA splicing factor (PHF5)
Populus trichocarpa, MapMan bin assignment (PLAZA 5.0)

Identifier: 16.2.1.2.5
Parent bin: RNA processing > pre-mRNA splicing > U2-type-intron-specific major spliceosome > U2 small nuclear ribonucleoprotein particle (snRNP)

Genes assigned to this bin (5):
LOC7475011, LOC7475012, Potri.008G028300, LOC127903864, LOC7496780
